NAD(+) biosynthesis in Sphingobacterium detergens

Class: Cofactor biosynthesis. Proteins placed by automatic annotation (unreviewed entries).

Sub-pathway: iminoaspartate from L-aspartate (oxidase route)
Step 1 of 1: L-aspartate oxidase (EC 1.4.3.16). Genes: DFQ12_4633 (A0A420AM73)
  L-aspartate + O2 = iminosuccinate + H2O2 [RHEA:25876]

Sub-pathway: nicotinate D-ribonucleotide from nicotinate
Step 1 of 1: nicotinate phosphoribosyltransferase (EC 6.3.4.21). Genes: pncB (DFQ12_3158, A0A420B873)
  5-phospho-alpha-D-ribose 1-diphosphate + nicotinate + ATP + H2O = nicotinate beta-D-ribonucleotide + ADP + phosphate + diphosphate [RHEA:36163]

Sub-pathway: quinolinate from iminoaspartate
Step 1 of 1: quinolinate synthase (EC 2.5.1.72). Genes: nadA (DFQ12_4630, A0A420AM81)
  iminosuccinate + dihydroxyacetone phosphate = quinolinate + phosphate + 2 H2O + H(+) [RHEA:25888]

Sub-pathway: nicotinate D-ribonucleotide from quinolinate
Step 1 of 1: nicotinate-nucleotide diphosphorylase (carboxylating) (EC 2.4.2.19). Genes: DFQ12_2404 (A0A420BLQ9)
  nicotinate beta-D-ribonucleotide + CO2 + diphosphate = quinolinate + 5-phospho-alpha-D-ribose 1-diphosphate + 2 H(+) [RHEA:12733]

Sub-pathway: deamido-NAD(+) from nicotinate D-ribonucleotide
Step 1 of 1: nicotinate-nucleotide adenylyltransferase (EC 2.7.7.18). Genes: nadD (DFQ12_4611, A0A420AM37)
  nicotinate beta-D-ribonucleotide + ATP + H(+) = deamido-NAD(+) + diphosphate [RHEA:22860]

Sub-pathway: NAD(+) from deamido-NAD(+) (L-Gln route)
Step 1 of 1: NAD(+) synthase (glutamine-hydrolyzing) (EC 6.3.5.1). Genes: nadE (DFQ12_3432, A0A420AY27)
  deamido-NAD(+) + L-glutamine + ATP + H2O = L-glutamate + AMP + diphosphate + NAD(+) + H(+) [RHEA:24384]

Sub-pathway: NAD(+) from deamido-NAD(+) (ammonia route)
Step 1 of 1: NAD(+) synthase (EC 6.3.1.5). Genes: DFQ12_4121 (A0A420ARF1)
  deamido-NAD(+) + NH4(+) + ATP = AMP + diphosphate + NAD(+) + H(+) [RHEA:21188]
